Aromatic Compounds Degradation, B Ketoadipate pathway in Corynebacterium cystitidis DSM 20524
Subsystem of EMBL GEMs Corynebacterium cystitidis DSM 20524, a genome-scale metabolic model of Corynebacterium cystitidis DSM 20524. It holds 11 reactions and 13 genes.
The model file names no subsystems; reactions are grouped by the subsystem or pathway that their identifiers have in BiGG, VMH, KEGG or MetaCyc, so a group may be only a fragment of its pathway.

reaction | equation | compartment | EC | gene rule | PMID
4HBHYOX: 4 hydroxybenzoate NADPHoxygen oxidoreductase  3 hydroxylating | 4-Hydroxybenzoate + H+ + NADPH + O2 → H2O + NADP+ + 3,4-Dihydroxybenzoate | cytosol | 1.14.13.33 | WP_092257654.1 | -
PCADYOX: Protocatechuate 3 4 dioxygenase | O2 + 3,4-Dihydroxybenzoate → 2 H+ + Cis,cis-Butadiene-1,2,4-tricarboxylate | cytosol | 1.13.11.3 | WP_092257642.1 and WP_092257645.1 | -
MUCCY_kt: MUCCY kt | H+ + Cis,cis-Butadiene-1,2,4-tricarboxylate → 4-Carboxymuconolactone | cytosol | 5.5.1.2 | WP_092257648.1 | -
4CMLCL_kt: 4CMLCL kt | H+ + 4-Carboxymuconolactone → CO2 + 5-Oxo-4,5-dihydrofuran-2-acetate | cytosol | 4.1.1.44 | WP_092257651.1 | -
MUCLI: Mucolactone isomerase | Mucolactone ⇌ 5-Oxo-4,5-dihydrofuran-2-acetate | cytosol | 5.3.3.4 | WP_092257676.1 | -
OXOAEL: 3-oxoadipate enol-lactone hydrolase | H2O + 5-Oxo-4,5-dihydrofuran-2-acetate → H+ + 3-Oxoadipate | cytosol | 3.1.1.24 | WP_092257663.1 | -
3OADPCOAT: 3-oxoadipate CoA-transferase | Succinyl-CoA + 3-Oxoadipate → 3-Oxoadipyl-CoA + Succinate | cytosol | 2.8.3.6 | - | -
BZ12DOX: Benzoate 1,2-dioxygenase | H+ + NADH + O2 + Benzoate → NAD+ + Cis-1,2-Dihydroxycyclohexa-3,5-diene-1-carboxylate | cytosol | 1.14.12.10 | (WP_092257684.1 and WP_092257686.1) or (WP_092257684.1 and WP_092257686.1 and WP_092257689.1) | -
BZDIOLDH: 1,2-dihydrodihydroxybenzoate dehydrogenase | NAD+ + Cis-1,2-Dihydroxycyclohexa-3,5-diene-1-carboxylate → CO2 + NADH + Catechol | cytosol | 1.3.1.25 | WP_092257681.1 | -
CATDOX: Catechol 1,2-dioxygenase; | O2 + Catechol → 2 H+ + Cis,cis-Muconate | cytosol | 1.13.11.1 | WP_092257692.1 | -
MUCCYCI: Muconate cycloisomerase | H+ + Cis,cis-Muconate ⇌ Mucolactone | cytosol | 5.5.1.1 | WP_092257695.1 | -